Pathway: C5-Branched dibasic acid metabolism - Marinobacter shengliensis
KEGG pathway mshe00660
Organism: Marinobacter shengliensis (Prokaryotes > Bacteria > other Gammaproteobacteria > Marinobacter)
Genes are placed on KEGG's reference pathway by orthology. The organism may not use every step.
Class: Metabolism > Carbohydrate metabolism

## Isoleucine biosynthesis, pyruvate => 2-oxobutanoate (module M00535, partly present)
Step 1: Pyruvate => (R)-2-Methylmalate. Reaction R07399. No gene is listed for this step.
Step 2: (R)-2-Methylmalate <=> 2-Methylmaleate. (R)-2-Methylmalate <=> 2-Methylmaleate + H2O (R03896, EC 4.2.1.35). Catalysed by 3-isopropylmalate/(R)-2-methylmalate dehydratase large subunit: leuC (MAALD49_18980); 3-isopropylmalate/(R)-2-methylmalate dehydratase small subunit: leuD (MAALD49_18990).
Step 3: 2-Methylmaleate <=> D-erythro-3-Methylmalate. 2-Methylmaleate + H2O <=> D-erythro-3-Methylmalate (R03898, EC 4.2.1.35). Catalysed by 3-isopropylmalate/(R)-2-methylmalate dehydratase large subunit: leuC; 3-isopropylmalate/(R)-2-methylmalate dehydratase small subunit: leuD.
Step 4: D-erythro-3-Methylmalate <=> 2-Oxobutanoate. 2-Oxobutanoate + CO2 + NADH + H+ <=> D-erythro-3-Methylmalate + NAD+ (R00994, EC 1.1.1.85). Catalysed by 3-isopropylmalate dehydrogenase: leuB (MAALD49_19000).

## Further reactions
- Pyruvate => (S)-2-Acetolactate. (S)-2-Acetolactate + CO2 <=> 2 Pyruvate (R00226, EC 2.2.1.6). Catalysed by acetolactate synthase I/II/III large subunit: ilvI (MAALD49_08650), ilvB (MAALD49_09980), MAALD49_12650, MAALD49_33340; acetolactate synthase I/III small subunit: ilvH (MAALD49_08660); acetolactate synthase II small subunit: ilvM (MAALD49_12640).
- Itaconate <=> Itaconyl-CoA. ATP + Itaconate + CoA <=> ADP + Orthophosphate + Itaconyl-CoA (R02404, EC 6.2.1.5). Catalysed by succinyl-CoA synthetase alpha subunit: MAALD49_21790; succinyl-CoA synthetase beta subunit: sucC (MAALD49_21800).
